A KEGG organism pathway
Organism: Acidianus brierleyi (Prokaryotes > Archaea > Thermoproteota > Acidianus)
Derived from the reference map by orthology, which does not show that the pathway is active here.
Only part of this genome's gene assignments is listed here.

Genes:
* DFR85_01585: NADP-dependent isocitrate dehydrogenase [K00031; EC 1.1.1.42]
* mvk (DFR85_09950): mevalonate kinase [K00869; EC 2.7.1.36]
* DFR85_10040: AMP-binding protein [K01897; EC 6.2.1.3]
* DFR85_14995: AMP-binding protein [K01897; EC 6.2.1.3]

This pathway is Peroxisome - Acidianus brierleyi.
KEGG pathway abri04146
Class: Cellular Processes > Transport and catabolism

Peroxisomes are essential organelles that play a key role in redox signalling and lipid homeostasis. They contribute to many crucial metabolic processes such as fatty acid oxidation, biosynthesis of ether lipids and free radical detoxification. The biogenesis of peroxisomes starts with the early peroxins PEX3, PEX16 and PEX19 and proceeds via several steps. The import of membrane proteins into peroxisomes needs PEX19 for recognition, targeting and insertion via docking at PEX3. Matrix proteins in the cytosol are recognized by peroxisomal targeting signals (PTS) and transported to the docking complex at the peroxisomal membrane. Peroxisomes' deficiencies lead to severe and often fatal inherited peroxisomal disorders (PD). PDs are usually classified in two groups. The first group is disorders of peroxisome biogenesis which include Zellweger syndrome, and the second group is single peroxisomal enzyme deficiencies.
